MapMan bin: Protein modification > lipidation > glycophosphatidylinositol (GPI) anchor addition > GPI pre-assembly > GPI N-acetylglucosamine transferase complex
Species: Musa acuminata
Database: MapMan bin assignment (PLAZA 5.0)
Identifier: 18.3.4.1.1
Parent bin: Protein modification > lipidation > glycophosphatidylinositol (GPI) anchor addition > GPI pre-assembly
Child terms with annotated genes: Protein modification > lipidation > glycophosphatidylinositol (GPI) anchor addition > GPI pre-assembly > GPI N-acetylglucosamine transferase complex > component PIG-A (1); Protein modification > lipidation > glycophosphatidylinositol (GPI) anchor addition > GPI pre-assembly > GPI N-acetylglucosamine transferase complex > component PIG-C (1); Protein modification > lipidation > glycophosphatidylinositol (GPI) anchor addition > GPI pre-assembly > GPI N-acetylglucosamine transferase complex > component PIG-H (2); Protein modification > lipidation > glycophosphatidylinositol (GPI) anchor addition > GPI pre-assembly > GPI N-acetylglucosamine transferase complex > component PIG-P (1); Protein modification > lipidation > glycophosphatidylinositol (GPI) anchor addition > GPI pre-assembly > GPI N-acetylglucosamine transferase complex > component PIG-Q (1); Protein modification > lipidation > glycophosphatidylinositol (GPI) anchor addition > GPI pre-assembly > GPI N-acetylglucosamine transferase complex > component PIG-Y (1)

Protein modification > lipidation > glycophosphatidylinositol (GPI) anchor addition > GPI pre-assembly > GPI N-acetylglucosamine transferase complex > component PIG-A (1):
Ma05_g06750

Protein modification > lipidation > glycophosphatidylinositol (GPI) anchor addition > GPI pre-assembly > GPI N-acetylglucosamine transferase complex > component PIG-C (1):
Ma08_g29940

Protein modification > lipidation > glycophosphatidylinositol (GPI) anchor addition > GPI pre-assembly > GPI N-acetylglucosamine transferase complex > component PIG-H (2):
Ma06_g34310 Ma09_g04620

Protein modification > lipidation > glycophosphatidylinositol (GPI) anchor addition > GPI pre-assembly > GPI N-acetylglucosamine transferase complex > component PIG-P (1):
Ma05_g16070

Protein modification > lipidation > glycophosphatidylinositol (GPI) anchor addition > GPI pre-assembly > GPI N-acetylglucosamine transferase complex > component PIG-Q (1):
Ma05_g12210

Protein modification > lipidation > glycophosphatidylinositol (GPI) anchor addition > GPI pre-assembly > GPI N-acetylglucosamine transferase complex > component PIG-Y (1):
Ma05_g22080
